EMBL GEMs Nesterenkonia alba DSM 19423: Glycerophospholipid metabolism
Organism: Nesterenkonia alba DSM 19423
77 reactions and 13 genes.
The model file names no subsystems; reactions are grouped by the subsystem or pathway that their identifiers have in BiGG, VMH, KEGG or MetaCyc, so a group may be only a fragment of its pathway.

1. 2-acyl-glycerophospho-ethanolamine acyltransferase (n-C12:0) (2AGPEAT120)
   2-Acyl-sn-glycero-3-phosphoethanolamine (n-C12:0) + ATP + Dodecanoate (n-C12:0) → AMP + Phosphatidylethanolamine (didodecanoyl, n-C12:0) + Diphosphate  (cytosol)
   Genes: WP_028464153.1

2. 2-acyl-glycerophospho-ethanolamine acyltransferase (n-C14:0) (2AGPEAT140)
   2-Acyl-sn-glycero-3-phosphoethanolamine (n-C14:0) + ATP + Tetradecanoate (n-C14:0) → AMP + Phosphatidylethanolamine (ditetradecanoyl, n-C14:0) + Diphosphate  (cytosol)
   Genes: WP_028464153.1

3. 2-acyl-glycerophospho-glycerol acyltransferase (n-C12:0) (2AGPGAT120)
   2-Acyl-sn-glycero-3-phosphoglycerol (n-C12:0) + ATP + Dodecanoate (n-C12:0) → AMP + Phosphatidylglycerol (didodecanoyl, n-C12:0) + Diphosphate  (cytosol)
   Genes: WP_028464153.1

4. 2-acyl-glycerophospho-glycerol acyltransferase (n-C14:0) (2AGPGAT140)
   2-Acyl-sn-glycero-3-phosphoglycerol (n-C14:0) + ATP + Tetradecanoate (n-C14:0) → AMP + Phosphatidylglycerol (ditetradecanoyl, n-C14:0) + Diphosphate  (cytosol)
   Genes: WP_028464153.1

5. Acyl-(acyl carrier protein):phosphate acyltransferase (C14:1) (ACPPAT141)
   H+ + Phosphate + Cis-tetradec-7-enoyl-[acyl-carrier protein] (n-C14:1) → Acyl carrier protein + Tetradecanoyl-phosphate (n-C14:1)  (cytosol)

6. Acylphosphatase (C14:1) (APH141)
   H2O + Tetradecanoyl-phosphate (n-C14:1) → 2 H+ + Phosphate + Tetradecenoate (n-C14:1)  (cytosol)
   Genes: WP_022872078.1

7. 2-acyl-glycerophospho-ethanolamine acyltransferase (n-C14:1) (2AGPEAT141)
   2-Acyl-sn-glycero-3-phosphoethanolamine (n-C14:1) + ATP + Tetradecenoate (n-C14:1) → AMP + Phosphatidylethanolamine (ditetradec-7-enoyl, n-C14:1) + Diphosphate  (cytosol)
   Genes: WP_028464153.1

8. 2-acyl-glycerophospho-glycerol acyltransferase (n-C14:1) (2AGPGAT141)
   2-Acyl-sn-glycero-3-phosphoglycerol (n-C14:1) + ATP + Tetradecenoate (n-C14:1) → AMP + Phosphatidylglycerol (ditetradec-7-enoyl, n-C14:1) + Diphosphate  (cytosol)
   Genes: WP_028464153.1

9. Diacylglycerol kinase (n-C12:0) (DAGK120)
   1,2-Diacyl-sn-glycerol (didodecanoyl, n-C12:0) + ATP → ADP + H+ + 1,2-didodecanoyl-sn-glycerol 3-phosphate  (cytosol)
   Genes: WP_022873048.1

10. Diacylglycerol kinase (n-C14:0) (DAGK140)
   1,2-Diacyl-sn-glycerol (ditetradecanoyl, n-C14:0) + ATP → ADP + H+ + 1,2-ditetradecanoyl-sn-glycerol 3-phosphate  (cytosol)
   Genes: WP_022873048.1

11. Diacylglycerol kinase (n-C14:1) (DAGK141)
   1,2-Diacyl-sn-glycerol (ditetradec-7-enoyl, n-C14:1) + ATP → ADP + H+ + 1,2-ditetradec-7-enoyl-sn-glycerol 3-phosphate  (cytosol)
   Genes: WP_022873048.1

12. Diacylglycerol kinase (n-C16:0) (DAGK160), EC 2.7.1.107
   1,2-Diacyl-sn-glycerol (dihexadecanoyl, n-C16:0) + ATP → ADP + H+ + 1,2-dihexadecanoyl-sn-glycerol 3-phosphate  (cytosol)
   Genes: WP_022873048.1

13. CDP-diacylglycerol synthetase (n-C16:0) (DASYN160), EC 2.7.7.41
   CTP + H+ + 1,2-dihexadecanoyl-sn-glycerol 3-phosphate → CDP-1,2-dihexadecanoylglycerol + Diphosphate  (cytosol)
   Genes: WP_022872028.1

14. Phosphatidylglycerol synthase (n-C16:0) (PGSA160), EC 2.7.8.5
   CDP-1,2-dihexadecanoylglycerol + Glycerol 3-phosphate → CMP + H+ + Phosphatidylglycerophosphate (dihexadecanoyl, n-C16:0)  (cytosol)
   Genes: WP_022872045.1 or WP_022872395.1

15. Diacylglycerol kinase (n-C16:1) (DAGK161)
   1,2-Diacyl-sn-glycerol (dihexadec-9-enoyl, n-C16:1) + ATP → ADP + H+ + 1,2-dihexadec-9-enoyl-sn-glycerol 3-phosphate  (cytosol)
   Genes: WP_022873048.1

16. CDP-diacylglycerol synthetase (n-C16:1) (DASYN161), EC 2.7.7.41
   CTP + H+ + 1,2-dihexadec-9-enoyl-sn-glycerol 3-phosphate → CDP-1,2-dihexadec-9-enoylglycerol + Diphosphate  (cytosol)

17. Phosphatidylglycerol synthase (n-C16:1) (PGSA161), EC 2.7.8.5
   CDP-1,2-dihexadec-9-enoylglycerol + Glycerol 3-phosphate → CMP + H+ + Phosphatidylglycerophosphate (dihexadec-9-enoyl, n-C16:1)  (cytosol)
   Genes: WP_022872045.1

18. Phosphatidylglycerol phosphate phosphatase (n-C16:1) (PGPP161), EC 3.1.3.27
   H2O + Phosphatidylglycerophosphate (dihexadec-9-enoyl, n-C16:1) → Phosphatidylglycerol (dihexadec-9-enoyl, n-C16:1) + Phosphate  (cytosol)

19. Phosphatidylserine syntase (n-C16:1) (PSSA161), EC 2.7.8.8
   CDP-1,2-dihexadec-9-enoylglycerol + L-Serine → CMP + H+ + Phosphatidylserine (dihexadec-9-enoyl, n-C16:1)  (cytosol)

20. Phosphatidylserine decarboxylase (n-C16:1) (PSD161), EC 4.1.1.65
   H+ + Phosphatidylserine (dihexadec-9-enoyl, n-C16:1) → CO2 + Phosphatidylethanolamine (dihexadec-9enoyl, n-C16:1)  (cytosol)

21. Diacylglycerol kinase (n-C18:0) (DAGK180)
   1,2-Diacyl-sn-glycerol (dioctadecanoyl, n-C18:0) + ATP → ADP + H+ + 1,2-dioctadecanoyl-sn-glycerol 3-phosphate  (cytosol)
   Genes: WP_022873048.1

22. CDP-diacylglycerol synthetase (n-C18:0) (DASYN180), EC 2.7.7.41
   CTP + H+ + 1,2-dioctadecanoyl-sn-glycerol 3-phosphate → CDP-1,2-dioctadecanoylglycerol + Diphosphate  (cytosol)

23. Phosphatidylglycerol synthase (n-C18:0) (PGSA180), EC 2.7.8.5
   CDP-1,2-dioctadecanoylglycerol + Glycerol 3-phosphate → CMP + H+ + Phosphatidylglycerophosphate (dioctadecanoyl, n-C18:0)  (cytosol)
   Genes: WP_022872045.1

24. Phosphatidylglycerol phosphate phosphatase (n-C18:0) (PGPP180), EC 3.1.3.27
   H2O + Phosphatidylglycerophosphate (dioctadecanoyl, n-C18:0) → Phosphatidylglycerol (dioctadecanoyl, n-C18:0) + Phosphate  (cytosol)

25. Diacylglycerol kinase (n-C18:1) (DAGK181)
   1,2-Diacyl-sn-glycerol (dioctadec-11-enoyl, n-C18:1) + ATP → ADP + H+ + 1,2-dioctadec-11-enoyl-sn-glycerol 3-phosphate  (cytosol)
   Genes: WP_022873048.1

26. CDP-diacylglycerol synthetase (n-C18:1) (DASYN181), EC 2.7.7.41
   CTP + H+ + 1,2-dioctadec-11-enoyl-sn-glycerol 3-phosphate → CDP-1,2-dioctadec-11-enoylglycerol + Diphosphate  (cytosol)

27. Phosphatidylglycerol synthase (n-C18:1) (PGSA181), EC 2.7.8.5
   CDP-1,2-dioctadec-11-enoylglycerol + Glycerol 3-phosphate → CMP + H+ + Phosphatidylglycerophosphate (dioctadec-11-enoyl, n-C18:1)  (cytosol)
   Genes: WP_022872045.1

28. Phosphatidylglycerol phosphate phosphatase (n-C18:1) (PGPP181), EC 3.1.3.27
   H2O + Phosphatidylglycerophosphate (dioctadec-11-enoyl, n-C18:1) → Phosphatidylglycerol (dioctadec-11-enoyl, n-C18:1) + Phosphate  (cytosol)

29. Lysophospholipase L2 (2-acylglycerophosphotidate, n-C16:0) (LPLIPAL2A160), EC 3.1.1.5
   2-hexadecanoyl-sn-glycerol 3-phosphate + H2O → Glycerol 3-phosphate + 2 H+ + Hexadecanoate (n-C16:0)  (cytosol)

30. Glycerol-3-phosphate acyltransferase (C16:0) (G3PAT160), EC 2.3.1.15
   Glycerol 3-phosphate + Palmitoyl-ACP (n-C16:0ACP) → 1-hexadecanoyl-sn-glycerol 3-phosphate + Acyl carrier protein  (cytosol)

31. 1-hexadecanoyl-sn-glycerol 3-phosphate O-acyltransferase (n-C16:0) (AGPAT160), EC 2.3.1.51
   1-hexadecanoyl-sn-glycerol 3-phosphate + Palmitoyl-ACP (n-C16:0ACP) → Acyl carrier protein + 1,2-dihexadecanoyl-sn-glycerol 3-phosphate  (cytosol)
   Genes: WP_022872335.1 or WP_022873211.1

32. Glycerol-3-phosphate acyltransferase (C16:1) (G3PAT161), EC 2.3.1.15
   Glycerol 3-phosphate + Cis-hexadec-9-enoyl-[acyl-carrier protein] (n-C16:1) → 1-hexadec-9-enoyl-sn-glycerol 3-phosphate + Acyl carrier protein  (cytosol)

33. 1-hexadec-7-enoyl-sn-glycerol 3-phosphate O-acyltransferase (n-C16:1) (AGPAT161), EC 2.3.1.51
   1-hexadec-9-enoyl-sn-glycerol 3-phosphate + Cis-hexadec-9-enoyl-[acyl-carrier protein] (n-C16:1) → Acyl carrier protein + 1,2-dihexadec-9-enoyl-sn-glycerol 3-phosphate  (cytosol)
   Genes: WP_022873211.1

34. Glycerol-3-phosphate acyltransferase (C18:0) (G3PAT180), EC 2.3.1.15
   Glycerol 3-phosphate + Octadecanoyl-ACP (n-C18:0ACP) → 1-octadecanoyl-sn-glycerol 3-phosphate + Acyl carrier protein  (cytosol)

35. 1-octadecanoyl-sn-glycerol 3-phosphate O-acyltransferase (n-C18:0) (AGPAT180), EC 2.3.1.51
   1-octadecanoyl-sn-glycerol 3-phosphate + Octadecanoyl-ACP (n-C18:0ACP) → Acyl carrier protein + 1,2-dioctadecanoyl-sn-glycerol 3-phosphate  (cytosol)
   Genes: WP_022873211.1

36. Glycerol-3-phosphate acyltransferase (C18:1) (G3PAT181), EC 2.3.1.15
   Glycerol 3-phosphate + Cis-octadec-11-enoyl-[acyl-carrier protein] (n-C18:1) → 1-octadec-11-enoyl-sn-glycerol 3-phosphate + Acyl carrier protein  (cytosol)

37. 1-octadec-7-enoyl-sn-glycerol 3-phosphate O-acyltransferase (n-C18:1) (AGPAT181), EC 2.3.1.51
   1-octadec-11-enoyl-sn-glycerol 3-phosphate + Cis-octadec-11-enoyl-[acyl-carrier protein] (n-C18:1) → Acyl carrier protein + 1,2-dioctadec-11-enoyl-sn-glycerol 3-phosphate  (cytosol)
   Genes: WP_022873211.1

38. Glycerol-3-phosphate dehydrogenase (NAD) (G3PD1), EC 1.1.1.94
   Glycerol 3-phosphate + NAD+ ⇌ Dihydroxyacetone phosphate + H+ + NADH  (cytosol)
   Genes: WP_022873210.1 or WP_084709784.1

39. 2-acyl-glycerophospho-ethanolamine acyltransferase (n-C16:0) (2AGPEAT160), EC 2.3.1.40
   2-Acyl-sn-glycero-3-phosphoethanolamine (n-C16:0) + ATP + Hexadecanoate (n-C16:0) → AMP + Phosphatidylethanolamine (dihexadecanoyl, n-C16:0) + Diphosphate  (cytosol)
   Genes: WP_028464153.1

40. 2-acyl-glycerophospho-glycerol acyltransferase (n-C16:0) (2AGPGAT160)
   2-Acyl-sn-glycero-3-phosphoglycerol (n-C16:0) + ATP + Hexadecanoate (n-C16:0) → AMP + Phosphatidylglycerol (dihexadecanoyl, n-C16:0) + Diphosphate  (cytosol)
   Genes: WP_028464153.1

41. Lysophospholipase L2 (2-acylglycerophosphotidate, n-C18:0) (LPLIPAL2A180), EC 3.1.1.5
   2-octadecanoyl-sn-glycerol 3-phosphate + H2O → Glycerol 3-phosphate + 2 H+ + Octadecanoate (n-C18:0)  (cytosol)

42. 2-acyl-glycerophospho-ethanolamine acyltransferase (n-C18:0) (2AGPEAT180), EC 2.3.1.40
   2-Acyl-sn-glycero-3-phosphoethanolamine (n-C18:0) + ATP + Octadecanoate (n-C18:0) → AMP + Phosphatidylethanolamine (dioctadecanoyl, n-C18:0) + Diphosphate  (cytosol)
   Genes: WP_028464153.1

43. Lysophospholipase L2 (2-acylglycerophosphotidate, n-C18:1) (LPLIPAL2A181)
   2-octadec-11-enoyl-sn-glycerol 3-phosphate + H2O → Glycerol 3-phosphate + 2 H+ + Octadecenoate (n-C18:1)  (cytosol)

44. 2-acyl-glycerophospho-ethanolamine acyltransferase (n-C18:1) (2AGPEAT181)
   2-Acyl-sn-glycero-3-phosphoethanolamine (n-C18:1) + ATP + Octadecenoate (n-C18:1) → AMP + Phosphatidylethanolamine (dioctadec-11-enoyl, n-C18:1) + Diphosphate  (cytosol)
   Genes: WP_028464153.1

45. Lysophospholipase L2 (2-acylglycerophosphoethanolamine, n-C16:1) (LPLIPAL2E161)
   2-Acyl-sn-glycero-3-phosphoethanolamine (n-C16:1) + H2O → Sn-Glycero-3-phosphoethanolamine + H+ + Hexadecenoate (n-C16:1)  (cytosol)

46. Glycerophosphodiester phosphodiesterase (Glycerophosphoethanolamine) (GPDDA2), EC 3.1.4.46
   Sn-Glycero-3-phosphoethanolamine + H2O → Ethanolamine + Glycerol 3-phosphate + H+  (cytosol)
   Genes: WP_028464131.1 or WP_084709981.1

47. Phosphatidate phosphatase (periplasmic, n-C12:0) (PAPA120pp)
   H2O + 1,2-didodecanoyl-sn-glycerol 3-phosphate → 1,2-Diacyl-sn-glycerol (didodecanoyl, n-C12:0) + Phosphate  (periplasm)

48. Phosphatidate phosphatase (periplasmic, n-C14:0) (PAPA140pp)
   H2O + 1,2-ditetradecanoyl-sn-glycerol 3-phosphate → 1,2-Diacyl-sn-glycerol (ditetradecanoyl, n-C14:0) + Phosphate  (periplasm)

49. Phosphatidate phosphatase (periplasmic, n-C14:1) (PAPA141pp)
   H2O + 1,2-ditetradec-7-enoyl-sn-glycerol 3-phosphate → 1,2-Diacyl-sn-glycerol (ditetradec-7-enoyl, n-C14:1) + Phosphate  (periplasm)

50. Phosphatidylglycerol phosphate phosphatase (periplasm, n-C16:0) (PGPP160pp), EC 3.1.3.27
   H2O + Phosphatidylglycerophosphate (dihexadecanoyl, n-C16:0) → Phosphatidylglycerol (dihexadecanoyl, n-C16:0) + Phosphate  (periplasm)

51. Cardiolipin synthase (periplasmic, n-C16:0) (CLPNS160pp)
   2 Phosphatidylglycerol (dihexadecanoyl, n-C16:0) ⇌ Cardiolipin (tetrahexadecanoyl, n-C16:0) + Glycerol  (periplasm)
   Genes: WP_022872207.1

52. Cardiolipin hydrolase (periplasm, n-C16:0) (CLPNH160pp)
   Cardiolipin (tetrahexadecanoyl, n-C16:0) + H2O → H+ + 1,2-dihexadecanoyl-sn-glycerol 3-phosphate + Phosphatidylglycerol (dihexadecanoyl, n-C16:0)  (periplasm)

53. Phosphatidate phosphatase (periplasmic, n-C16:0) (PAPA160pp), EC 3.1.3.4
   H2O + 1,2-dihexadecanoyl-sn-glycerol 3-phosphate → 1,2-Diacyl-sn-glycerol (dihexadecanoyl, n-C16:0) + Phosphate  (periplasm)

54. Phospholipase A1 (phosphatidate, n-C16:0) (periplasm) (PLIPA1A160pp), EC 3.1.1.32
   H2O + 1,2-dihexadecanoyl-sn-glycerol 3-phosphate → 2-hexadecanoyl-sn-glycerol 3-phosphate + Hexadecanoate (n-C16:0)  (periplasm)

55. Phospholipase A1 (phosphatidylglycerol, n-C16:0) (periplasm) (PLIPA1G160pp)
   H2O + Phosphatidylglycerol (dihexadecanoyl, n-C16:0) → 2-Acyl-sn-glycero-3-phosphoglycerol (n-C16:0) + H+ + Hexadecanoate (n-C16:0)  (periplasm)

56. Cardiolipin synthase (periplasmic, n-C16:1) (CLPNS161pp)
   2 Phosphatidylglycerol (dihexadec-9-enoyl, n-C16:1) ⇌ Cardiolipin (tetrahexadec-9-enoyl, n-C16:1) + Glycerol  (periplasm)
   Genes: WP_022872207.1

57. Cardiolipin hydrolase (periplasm, n-C16:1) (CLPNH161pp)
   Cardiolipin (tetrahexadec-9-enoyl, n-C16:1) + H2O → H+ + 1,2-dihexadec-9-enoyl-sn-glycerol 3-phosphate + Phosphatidylglycerol (dihexadec-9-enoyl, n-C16:1)  (periplasm)

58. Phosphatidate phosphatase (periplasmic, n-C16:1) (PAPA161pp)
   H2O + 1,2-dihexadec-9-enoyl-sn-glycerol 3-phosphate → 1,2-Diacyl-sn-glycerol (dihexadec-9-enoyl, n-C16:1) + Phosphate  (periplasm)

59. Cardiolipin synthase (periplasmic, n-C18:0) (CLPNS180pp)
   2 Phosphatidylglycerol (dioctadecanoyl, n-C18:0) ⇌ Cardiolipin (tetraoctadecanoyl, n-C18:0) + Glycerol  (periplasm)
   Genes: WP_022872207.1

60. Cardiolipin hydrolase (periplasm, n-C18:0) (CLPNH180pp)
   Cardiolipin (tetraoctadecanoyl, n-C18:0) + H2O → H+ + 1,2-dioctadecanoyl-sn-glycerol 3-phosphate + Phosphatidylglycerol (dioctadecanoyl, n-C18:0)  (periplasm)

61. Phosphatidate phosphatase (periplasmic, n-C18:0) (PAPA180pp)
   H2O + 1,2-dioctadecanoyl-sn-glycerol 3-phosphate → 1,2-Diacyl-sn-glycerol (dioctadecanoyl, n-C18:0) + Phosphate  (periplasm)

62. Phospholipase A1 (phosphatidate, n-C18:0) (periplasm) (PLIPA1A180pp), EC 3.1.1.32
   H2O + 1,2-dioctadecanoyl-sn-glycerol 3-phosphate → 2-octadecanoyl-sn-glycerol 3-phosphate + Octadecanoate (n-C18:0)  (periplasm)

63. Cardiolipin synthase (periplasmic, n-C18:1) (CLPNS181pp)
   2 Phosphatidylglycerol (dioctadec-11-enoyl, n-C18:1) ⇌ Cardiolipin (tetraoctadec-11-enoyl, n-C18:1) + Glycerol  (periplasm)
   Genes: WP_022872207.1

64. Cardiolipin hydrolase (periplasm, n-C18:1) (CLPNH181pp)
   Cardiolipin (tetraoctadec-11-enoyl, n-C18:1) + H2O → H+ + 1,2-dioctadec-11-enoyl-sn-glycerol 3-phosphate + Phosphatidylglycerol (dioctadec-11-enoyl, n-C18:1)  (periplasm)

65. Phosphatidate phosphatase (periplasmic, n-C18:1) (PAPA181pp)
   H2O + 1,2-dioctadec-11-enoyl-sn-glycerol 3-phosphate → 1,2-Diacyl-sn-glycerol (dioctadec-11-enoyl, n-C18:1) + Phosphate  (periplasm)

66. Phospholipase A1 (phosphatidate, n-C18:1) (periplasm) (PLIPA1A181pp)
   H2O + 1,2-dioctadec-11-enoyl-sn-glycerol 3-phosphate → 2-octadec-11-enoyl-sn-glycerol 3-phosphate + Octadecenoate (n-C18:1)  (periplasm)

67. Phospholipase A1 (phosphatidylethanolamine, n-C12:0) (periplasm) (PLIPA1E120pp)
   H2O + Phosphatidylethanolamine (didodecanoyl, n-C12:0) → 2-Acyl-sn-glycero-3-phosphoethanolamine (n-C12:0) + Dodecanoate (n-C12:0) + H+  (periplasm)

68. Phospholipase A1 (phosphatidylethanolamine, n-C14:0) (periplasm) (PLIPA1E140pp)
   H2O + Phosphatidylethanolamine (ditetradecanoyl, n-C14:0) → 2-Acyl-sn-glycero-3-phosphoethanolamine (n-C14:0) + H+ + Tetradecanoate (n-C14:0)  (periplasm)

69. Phospholipase A1 (phosphatidylethanolamine, n-C14:1) (periplasm) (PLIPA1E141pp)
   H2O + Phosphatidylethanolamine (ditetradec-7-enoyl, n-C14:1) → 2-Acyl-sn-glycero-3-phosphoethanolamine (n-C14:1) + H+ + Tetradecenoate (n-C14:1)  (periplasm)

70. Phospholipase A1 (phosphatidylethanolamine, n-C16:0) (periplasm) (PLIPA1E160pp), EC 3.1.1.32
   H2O + Phosphatidylethanolamine (dihexadecanoyl, n-C16:0) → 2-Acyl-sn-glycero-3-phosphoethanolamine (n-C16:0) + H+ + Hexadecanoate (n-C16:0)  (periplasm)

71. Phospholipase A1 (phosphatidylethanolamine, n-C16:1) (periplasm) (PLIPA1E161pp)
   H2O + Phosphatidylethanolamine (dihexadec-9enoyl, n-C16:1) → 2-Acyl-sn-glycero-3-phosphoethanolamine (n-C16:1) + H+ + Hexadecenoate (n-C16:1)  (periplasm)

72. Phospholipase A1 (phosphatidylethanolamine, n-C18:0) (periplasm) (PLIPA1E180pp), EC 3.1.1.32
   H2O + Phosphatidylethanolamine (dioctadecanoyl, n-C18:0) → 2-Acyl-sn-glycero-3-phosphoethanolamine (n-C18:0) + H+ + Octadecanoate (n-C18:0)  (periplasm)

73. Phospholipase A1 (phosphatidylethanolamine, n-C18:1) (periplasm) (PLIPA1E181pp)
   H2O + Phosphatidylethanolamine (dioctadec-11-enoyl, n-C18:1) → 2-Acyl-sn-glycero-3-phosphoethanolamine (n-C18:1) + H+ + Octadecenoate (n-C18:1)  (periplasm)

74. Phospholipase A1 (phosphatidylglycerol, n-C12:0) (periplasm) (PLIPA1G120pp)
   H2O + Phosphatidylglycerol (didodecanoyl, n-C12:0) → 2-Acyl-sn-glycero-3-phosphoglycerol (n-C12:0) + Dodecanoate (n-C12:0) + H+  (periplasm)

75. Phospholipase A1 (phosphatidylglycerol, n-C14:0) (periplasm) (PLIPA1G140pp)
   H2O + Phosphatidylglycerol (ditetradecanoyl, n-C14:0) → 2-Acyl-sn-glycero-3-phosphoglycerol (n-C14:0) + H+ + Tetradecanoate (n-C14:0)  (periplasm)

76. Phospholipase A1 (phosphatidylglycerol, n-C14:1) (periplasm) (PLIPA1G141pp)
   H2O + Phosphatidylglycerol (ditetradec-7-enoyl, n-C14:1) → 2-Acyl-sn-glycero-3-phosphoglycerol (n-C14:1) + H+ + Tetradecenoate (n-C14:1)  (periplasm)

77. Sulfite reductase (SO3R)
   5 H+ + 3 NADH + Sulfite → 3 H2O + Hydrogen sulfide + 3 NAD+  (cytosol)

Genes: WP_028464153.1, WP_022872335.1, WP_022873211.1, WP_022872078.1, WP_022872207.1, WP_022873048.1, WP_022872028.1, WP_022873210.1, WP_084709784.1, WP_028464131.1, WP_084709981.1, WP_022872045.1, WP_022872395.1